A KEGG organism pathway
Organism: Mesoplasma lactucae (Prokaryotes > Bacteria > Mycoplasmatota > Mesoplasma)
Genes are placed on KEGG's reference pathway by orthology. The organism may not use every step.

## Interactions and regulation (reference wiring, genes placed by orthology)
  Key: -> activation, -| inhibition, => induced expression, =| repressed expression, --- binding, -+- dissociation, ..> indirect effect, -/- lost interaction, ... state change.
  ptsP/CP520_02630 [ptsI] -> CP520_02635 [ptsH] (phosphorylation)
  CP520_02635 [ptsH] -> CP520_01410 [ptsG] (phosphorylation)
  CP520_01410 [ptsG] is linked to D-Glucose 6-phosphate (relation type not given)
  CP520_02635 [ptsH] -> CP520_00315 [fruA] (phosphorylation)
  D-Glucose is linked to CP520_01410 [ptsG] (relation type not given)
  pfkB is linked to beta-D-Fructose 1,6-bisphosphate (relation type not given)

## Genes
  ptsP (CP520_00445): phosphoenolpyruvate--protein phosphotransferase [K08483; EC 2.7.3.9]
  CP520_02630: hypothetical protein [K08483; EC 2.7.3.9]
  CP520_02635: phosphocarrier protein HPr [K02784]
  CP520_01410: hypothetical protein [K02779; EC 2.7.1.199]
  CP520_00315: PTS fructose transporter subunit IIABC [K02770; EC 2.7.1.202]
  pfkB (CP520_00310): 1-phosphofructokinase [K00882; EC 2.7.1.56]

This pathway is Phosphotransferase system (PTS) - Mesoplasma lactucae.
KEGG pathway mlac02060
Class: Environmental Information Processing > Membrane transport
